One subsystem of AGORA2 Bacteroides thetaiotaomicron ERR1022331, a genome-scale metabolic model of Bacteroides thetaiotaomicron ERR1022331, version 2.01: 3 reactions and 7 genes.

reaction | equation | compartment | EC | gene rule | PMID
Superoxide Dismutase | 2 proton + 2 superoxide -> Hydrogen peroxide + O2 | cytosol | 1.15.1.1 | ERR1022331.contigs.RAST.CDS.1994 | -
hydrogen peroxide reductase (thioredoxin) | Hydrogen peroxide + Reduced thioredoxin -> 2 Water + Oxidized thioredoxin | cytosol | 1.11.1.7 | ERR1022331.contigs.RAST.CDS.3203 or ERR1022331.contigs.RAST.CDS.1969 or ERR1022331.contigs.RAST.CDS.4253 or ERR1022331.contigs.RAST.CDS.1548 or ERR1022331.contigs.RAST.CDS.418 | -
Hydrogen-Peroxide:Hydrogen-Peroxide Oxidoreductase Ec:1.11.1.6 | 2 Hydrogen peroxide -> 2 Water + O2 | cytosol | 1.11.1.6 | ERR1022331.contigs.RAST.CDS.1521 | -

Subsystem: ROS detoxification